Pathway: Aminobenzoate degradation - Bacillus licheniformis ATCC 14580
KEGG pathway bli00627
Organism: Bacillus licheniformis ATCC 14580 (Prokaryotes > Bacteria > Bacilli > Bacillus)
Projected from a reference pathway through KEGG orthologs, so not all of it need apply to this organism.
Class: Metabolism > Xenobiotics biodegradation and metabolism

[Reactions]
- Benzoyl phosphate => Benzoate. Benzoyl phosphate + H2O <=> Benzoate + Orthophosphate (R01421, EC 3.6.1.7). Catalysed by acylphosphatase: yflL (BL03100).
- 4-Hydroxy-3-methoxy-benzaldehyde => Vanillate. 4-Hydroxy-3-methoxy-benzaldehyde + NAD+ + H2O <=> Vanillate + NADH + H+ (R05699, EC 1.2.1.67). Catalysed by vanillin dehydrogenase: yfmT (BL02341).
- Parathion => Paraoxon. Parathion + [Reduced NADPH---hemoprotein reductase] + Oxygen <=> Paraoxon + [Oxidized NADPH---hemoprotein reductase] + Sulfur + H2O (R05259, EC 1.14.14.1). Catalysed by cytochrome P450 / NADPH-cytochrome P450 reductase: cypE (BL02398).
- Phenol => 4-Hydroxybenzoate. 4-Hydroxybenzoate <=> Phenol + CO2 (R01238, EC 4.1.1.61). Catalysed by vanillate/4-hydroxybenzoate decarboxylase subunit C: yclC (BL01741); flavin prenyltransferase: yclB (BL01740).
- Benzamide => Benzoate. Benzamide + H2O <=> Benzoate + Ammonia (R05590, EC 3.5.1.4). Catalysed by amidase: BL01681.
- 3-Hydroxy-5-oxohexanoate => 3-Hydroxy-5-oxohexanoyl-CoA. 3-Hydroxy-5-oxohexanoate + Acetyl-CoA <=> 3-Hydroxy-5-oxohexanoyl-CoA + Acetate (R07832, EC 2.8.3.8). Catalysed by acetate CoA/acetoacetate CoA-transferase alpha subunit: yodS (BL01426).
